L-lysine biosynthesis via AAA pathway in Ascidiaceihabitans donghaensis

Class: Amino-acid biosynthesis. Proteins placed by automatic annotation (unreviewed entries).

Sub-pathway: L-lysine from L-alpha-aminoadipate (fungal route)
Step 3 of 3: saccharopine dehydrogenase (NAD(+), L-lysine-forming) (EC 1.5.1.7). Genes: ASD8599_00454 (A0A2R8B9I0)
  L-saccharopine + NAD(+) + H2O = L-lysine + 2-oxoglutarate + NADH + H(+) [RHEA:12440]
